Inorganic Ion Transport and Metabolism in Porphyromonas circumdentaria ATCC 51356
Subsystem of EMBL GEMs Porphyromonas circumdentaria ATCC 51356, a genome-scale metabolic model of Porphyromonas circumdentaria ATCC 51356. It holds 15 reactions and 10 genes.
The model file names no subsystems; reactions are grouped by the subsystem or pathway that their identifiers have in BiGG, VMH, KEGG or MetaCyc, so a group may be only a fragment of its pathway.

- Calcium [cytosol] + Sodium [periplasm] <=> Sodium [cytosol] + Calcium [periplasm]. Calcium / sodium antiporter (1:1), encoded by WP_078737564.1.
- Cadmium [periplasm] => Cadmium [cytosol]. Cadmium (+2) transport in via permease (no H+), encoded by WP_078737112.1.
- H+ [cytosol] + 2 Chloride [periplasm] => 2 Chloride [cytosol] + H+ [periplasm]. Chloride transport out via proton antiport (2:1) (periplasm), encoded by WP_078736374.1.
- Co2+ [periplasm] => Co2+ [cytosol]. Cobalt transport in via permease (no H+), encoded by WP_078737112.1.
- ATP [cytosol] + H2O [cytosol] + Fe2+ [periplasm] => ADP [cytosol] + Fe2+ [cytosol] + H+ [cytosol] + Phosphate [cytosol]. Iron (II) transport via ABC system (periplasm), encoded by WP_078736588.1 or WP_078737061.1.
- Fe2+ [periplasm] => Fe2+ [cytosol]. Iron (+2) transport in via permease (no H+), encoded by WP_078737112.1.
- 4 Fe2+ + 4 H+ + O2 => 4 Fe3+ + 2 H2O in the periplasm. Ferroxidase (EC 1.16.3.1), no gene assigned.
- H+ [periplasm] + Potassium [periplasm] => H+ [cytosol] + Potassium [cytosol]. Potassium transport in via proton symport (periplasm), encoded by WP_078736707.1 or (WP_078736707.1 and WP_078736737.1).
- Mn2+ [periplasm] => Mn2+ [cytosol]. Manganese transport in via permease (no H+), encoded by WP_078737112.1.
- Sodium [cytosol] + H+ [periplasm] => H+ [cytosol] + Sodium [periplasm]. Sodium transport out via proton antiport (cytoplasm to periplasm), encoded by WP_078736270.1 or WP_078736636.1.
- Ammonium [periplasm] <=> Ammonium [cytosol]. Ammonia reversible transport (periplasm), spontaneous (no gene).
- O2 [periplasm] <=> O2 [cytosol]. O2 transport via diffusion (periplasm), spontaneous (no gene).
- Zinc [periplasm] => Zinc [cytosol]. Zinc transport in via permease (no H+), encoded by WP_078737112.1.
- ATP [cytosol] + Cu2+ [cytosol] + H2O [cytosol] => ADP [cytosol] + H+ [cytosol] + Phosphate [cytosol] + Cu2+ [periplasm]. Copper (Cu+2) ABC transporter (periplasm) (EC 3.6.3.4), encoded by WP_078737535.1.
- Cu2+ [periplasm] => Cu2+ [cytosol]. Copper transport in via permease (no H+), encoded by WP_078737112.1.

Genes: WP_078737564.1, WP_078737112.1, WP_078736374.1, WP_078737535.1, WP_078736588.1, WP_078737061.1, WP_078736707.1, WP_078736737.1, WP_078736270.1, WP_078736636.1